Organism: Actinosynnema mirum DSM 43827, genome GCF_000023245.1 (Actinomycetota); 4 of 11 orthologous groups of one pathway present.

- EccB, Type VII secretion system protein EccB (COG6049): AMIR_RS32580 (WP_015805258.1, 540 aa)
- EccC, Type VII secretion system protein EccC (COG6062): AMIR_RS32555 (WP_015805253.1, 1333 aa)
- EspF, Type VII secretion-associated protein EspF (COG6053): AMIR_RS22530 (WP_015803257.1, 102 aa)
- EspG, Type VII secretion-associated protein EspG (COG6054): AMIR_RS00770 (WP_012782785.1, 252 aa), AMIR_RS02755 (WP_012783176.1, 159 aa), AMIR_RS07690 (WP_015800372.1, 254 aa), AMIR_RS10985 (WP_015801024.1, 264 aa), AMIR_RS17365 (WP_015802264.1, 256 aa), AMIR_RS19675 (WP_015802704.1, 236 aa), AMIR_RS22500 (WP_015803251.1, 259 aa), AMIR_RS30820 (WP_015804907.1, 256 aa), AMIR_RS31730 (WP_015805086.1, 268 aa), AMIR_RS33785 (WP_015805489.1, 266 aa), AMIR_RS34020 (WP_015805539.1, 272 aa), AMIR_RS34185 (WP_015805570.1, 176 aa), AMIR_RS34190 (WP_015805571.1, 258 aa)
Not found in this genome: EccA (COG1223), EccE (COG6050), EspE (COG6052), EspH (COG6055), EspJ (COG6056), EspK (COG6057), EssA (COG6051)

Pathway or system: Type VII secretion system.
